Protoheme biosynthesis in Mycobacterium decipiens

Class: Porphyrin-containing compound metabolism. Proteins placed by automatic annotation (unreviewed entries).

Member: coproporphyrinogen III oxidase (coproporphyrin-forming) (EC 1.3.3.15). Genes: B8W66_21495 (A0A1X2LPF3)
  coproporphyrinogen III + 3 O2 = coproporphyrin III + 3 H2O2 [RHEA:43436]
Member: coproporphyrin ferrochelatase (EC 4.99.1.9). Genes: cpfC (B8W66_11270, A0A1X2LUQ6)
  Fe-coproporphyrin III + 2 H(+) = coproporphyrin III + Fe(2+) [RHEA:49572]
